Organism: Solanum tuberosum
Source: MapMan bin assignment (PLAZA 5.0)

Genes assigned to this bin (2):
- LOC102594438 (protein TPX2-like)
- LOC102582210 (protein TPX2-like)

MapMan bin: Cell cycle organisation > mitosis and meiosis > chromosome segregation > prospindle assembly factor (TPX2)
Identifier: 13.3.2.1
Parent bin: Cell cycle organisation > mitosis and meiosis > chromosome segregation
